volatile benzenoid biosynthesis I (ester formation)

Organism: Brassica rapa ssp. Pekinensis
Source: ChinesecabbageCyc enzyme list, placed on PMN pathways by enzyme name (computationally predicted pathway/genome database)

Identifier: PWY-4203
Pathway class: Volatile Benzenoid Biosynthesis
Evidence in the reference record: author statement, experimental
References: PMID 15326281, 12732318, 9489012, 14617060, 12226525

Summary (from the reference record of this pathway):
General information: A broad variety of volatile ester compounds have been found to constitute components of complex cocktails in numerous plants emitted to serve in both reproductive and vegetative processes. More than 1.000 low-molecular-weight organic compounds have been identified to date [PMID 15326281], most of them components of floral scents. The flower volatiles function as pollinator attractants but may also be involved in defense mechanism, such as airborne signals to attract natural predators of herbivores [PMID 12732318], to directly repel herbivores or to activate defense-related genes in neighboring plants or healthy tissue in infected plants. Methylbenzoate, methylsalicylate, benzylbenzoate and benzylacetate are found and investigated in floral scents of Clarkia breweri and Arabidopsis thaliana. Together with cinnamoic esters, terpenoids, fatty acid derivatives, C5-branched compounds, and various nitrogen and sulfur containing compounds [PMID 15326281] benzenoid esters form the core of physiologically active volatiles in plants. Certain volatiles such as methylsalicylate and methyl jasmonate (jasmonic acid biosynthesis) are also thought to be involved in cell-to-cell signaling. Special information: The acetyl CoA:acetyl alcohol acetyltransferase (BEAT) catalyzes the formation of benzylacetate in Clarkia breweri which represents 20 to 40% of the total scent output of this plant. Two other major volatiles benzylbenzoate and methylsalicylate account for 5% each of the scent [PMID 9489012]. In Arabidopsis thaliana the emission of methylsalicylate and methylbenzoate has been observed as a response to biotic and abiotic stress. The enzyme(s) catalyzing those reactions SAMT (salicylic acid methyltransferase) and BAMT (benzoic acid methyltransferase) - together with the THeobromine synthase termed as SABATH family - represent a structural related group with no significant sequence similarity to other methyltransferases. The Arabidopsis thaliana gene AtBSMT1 and its ortholog in Arabidopsis lyrata (AlBSMT1) can use both substrates (salicylic acid, benzoic acid) but express different substrate affinities [PMID 14617060]. Benzoyl-coenzyme A (CoA):benzyl alcohol benzoyl transferase (BEBT) identified from Clarkia breweri catalyzes the formation of benzylbenzoate (a major volatile) with a broader substrate specificity towards other alcohols and acetyl CoAs. Interestingly, the most similar protein to BEBT found in Arabidopsis does not accept benzoyl CoA but catalyzes the formation of cis-3-hexen-1-yl acetate, another green-leaf volatile using acetyl CoA as substrate [PMID 12226525].

Reactions in order:
1. benzyl alcohol + acetyl-CoA => benzyl acetate + coenzyme A (EC 2.3.1.224; RXN-6762)
   enzyme: acetyl-coenzyme A:acetyl alcohol acetyltransferase, encoded by BRAA02G002520.3.5C
2. benzyl alcohol + benzoyl-CoA => benzyl benzoate + coenzyme A (EC 2.3.1.196; RXN-6724)
   enzyme: benzoyl-CoA:benzyl alcohol benzoyltransferase, encoded by BRAA02G039740.3.5C
3. S-adenosyl-L-methionine + salicylate => methylsalicylate + S-adenosyl-L-homocysteine (EC 2.1.1.274; RXN-6723)
   enzyme: salicylate 1-O-methyltransferase, encoded by BRAA09G005470.3.5C, BRAA03G035340.3.5C, BRAA03G061250.3.5C, BRAA09G044070.3.5C, BRAA10G031870.3.5C, BRAA10G031880.3.5C, BRAA10G031890.3.5C, BRAA05G021640.3.5C, BRAA05G036460.3.5C, BRAA05G036480.3.5C, BRAA01G002260.3.5C, BRAA01G022890.3.5C, BRAA01G023250.3.5C, BRAA07G018080.3.5C, BRAA02G015640.3.5C, BRAA08G019350.3.5C, BRAA08G021510.3.5C, BRAA03G001620.3.5C
4. S-adenosyl-L-methionine + benzoate => methyl benzoate + S-adenosyl-L-homocysteine (EC 2.1.1.273; RXN-6722)
   enzyme: S-adenosyl-L-methionine:benzoic acid carboxymethyltransferase, encoded by BRAA09G005470.3.5C, BRAA03G035340.3.5C, BRAA03G061250.3.5C, BRAA09G044070.3.5C, BRAA10G031870.3.5C, BRAA10G031880.3.5C, BRAA10G031890.3.5C, BRAA05G021640.3.5C, BRAA05G036460.3.5C, BRAA05G036480.3.5C, BRAA01G002260.3.5C, BRAA01G022890.3.5C, BRAA01G023250.3.5C, BRAA07G018080.3.5C, BRAA02G015640.3.5C, BRAA08G019350.3.5C, BRAA03G001620.3.5C

Genes (20): BRAA02G002520.3.5C, BRAA02G039740.3.5C, BRAA09G005470.3.5C, BRAA03G035340.3.5C, BRAA03G061250.3.5C, BRAA09G044070.3.5C, BRAA10G031870.3.5C, BRAA10G031880.3.5C, BRAA10G031890.3.5C, BRAA05G021640.3.5C, BRAA05G036460.3.5C, BRAA05G036480.3.5C, BRAA01G002260.3.5C, BRAA01G022890.3.5C, BRAA01G023250.3.5C, BRAA07G018080.3.5C, BRAA02G015640.3.5C, BRAA08G019350.3.5C, BRAA08G021510.3.5C, BRAA03G001620.3.5C
